Depurination

Organism: Gallus gallus
Source: Reactome R-GGA-73927; GO: depurination (GO:0045007)

Inferred computationally, by protein orthology, from the curated human pathway; names of forms and residue numbers follow that pathway's proteins.

References, PMID: 8900285, 9724657

Part of: Base-Excision Repair, AP Site Formation
Child pathways:
- Recognition and association of DNA glycosylase with site containing an affected purine (followed by: Cleavage of the damaged purine)
- Cleavage of the damaged purine

Members (sub-pathways included) (4): MPG, MUTYH, NEIL3, OGG1